Citric Acid Cycle in Bacteroides paurosaccharolyticus JCM 15092
Subsystem of EMBL GEMs Bacteroides paurosaccharolyticus JCM 15092, a genome-scale metabolic model of Bacteroides paurosaccharolyticus JCM 15092. It holds 3 reactions and 3 genes.
The model file names no subsystems; reactions are grouped by the subsystem or pathway that their identifiers have in BiGG, VMH, KEGG or MetaCyc, so a group may be only a fragment of its pathway.

- Fumarate + H2O <=> L-Malate in the cytosol. Fumarase (EC 4.2.1.2), encoded by WP_024994311.1.
- L-Malate + NAD+ <=> H+ + NADH + Oxaloacetate in the cytosol. Malate dehydrogenase (EC 1.1.1.37), encoded by WP_024995018.1.
- 2-Oxoglutarate + H+ => CO2 + Succinic semialdehyde in the cytosol. 2 oxoglutarate decarboxylase (EC 4.1.1.71), encoded by WP_024994835.1.